poly-hydroxy fatty acids biosynthesis

Organism: Mimulus guttatus
Source: MguttatusCyc enzyme list, placed on PMN pathways by enzyme name (computationally predicted pathway/genome database)

Steps:
1. α-linolenate + NADPH + dioxygen + H+ => (9Z,12Z)-15,16-epoxyoctadeca-9,12-dienoate + NADP+ + H2O (EC 1.14.13; RXN-12139)
   enzyme: linolenate epoxidase, encoded by Migut.H01559, Migut.F00928, Migut.F01655
2. (9Z,12Z)-15,16-epoxyoctadeca-9,12-dienoate + H2O => (9Z,12Z)-15,16-dihydroxyoctadeca-9,12-dienoate (EC 3.3.2.10; RXN-12140)
   no enzyme is linked to this step in the database
3. α-linolenate + dioxygen + NADPH + H+ => (12Z,15Z)-9,10-epoxyoctadeca-12,15-dienoate + NADP+ + H2O (EC 1.14.13; RXN-12137)
   enzyme: linolenate epoxidase, encoded by Migut.H01559, Migut.F00928, Migut.F01655
4. (12Z,15Z)-9,10-epoxyoctadeca-12,15-dienoate + H2O => (12Z,15Z)-9,10-dihydroxyoctadeca-12,15-dienoate (EC 3.3.2.10; RXN-12141)
   no enzyme is linked to this step in the database
5. α-linolenate + dioxygen + NADPH + H+ => (9Z,15Z)-12,13-epoxy-octadeca-9,15-dienoate + NADP+ + H2O (EC 1.14.13; RXN-12138)
   enzyme: linolenate epoxidase, encoded by Migut.H01559, Migut.F00928, Migut.F01655
6. (9Z,15Z)-12,13-epoxy-octadeca-9,15-dienoate + H2O => (9Z,15Z)-12,13-dihydroxyoctadeca-9,15-dienoate (EC 3.3.2.10; RXN-12142)
   no enzyme is linked to this step in the database
7. a [glycerolipid]-linoleate + 2 ferrocytochrome b5 + dioxygen + 2 H+ => a [glycerolipid]-vernolate + 2 ferricytochrome b5 + H2O (EC 1.14.18; RXN-9703)
   enzyme: linoleate 12-epoxygenase, encoded by Migut.H01559, Migut.F00928, Migut.F01655
8. vernolate + NADPH + dioxygen + H+ => 9,10-12,13-diepoxyoctadecanoate + NADP+ + H2O (EC 1.14.13; RXN-12136)
   enzyme: vernolate expoxidase, encoded by Migut.H01559, Migut.F00928, Migut.F01655
9. vernolate + H2O => (9Z)-12,13-dihydroxyoctadeca-9-enoate (EC 3.3.2.10; RXN-12134)
   no enzyme is linked to this step in the database
10. (9Z)-12,13-dihydroxyoctadeca-9-enoate + dioxygen + NADPH + H+ => (9Z)-12,13,17-trihydroxyoctadeca-9-enoate + NADP+ + H2O (EC 1.14.13; RXN-12135)
   no enzyme is linked to this step in the database
11. oleate + NADPH + dioxygen + H+ => 9,10-epoxystearate + NADP+ + H2O (EC 1.14.13; RXN-12143)
   enzyme: oleate epoxidase, encoded by Migut.H01559, Migut.F00928, Migut.F01655

Genes (3): Migut.H01559, Migut.F00928, Migut.F01655

Identifier: PWY-6710
Synonyms: free fatty acid epoxidation via a P450
Pathway class: Hydroxylated Fatty Acid Biosynthesis
Linked pathways: 9,10-epoxystearate -> cutin biosynthesis
Evidence in the reference record: experimental
References: PMID 19120447

Summary (from the reference record of this pathway):
An Arabidopsis cytochrome P450, CYP77A4, was shown to catalyze expoxidation of free fatty acids, the first one of its kind characterized in plants [PMID 19120447]. The epoxides can be further metabolized by epoxide hydrolases and fatty acid hydroxylases to diols and poly-hydroxy fatty acids. Some of the derived metabolites are cutin monomers, i.e. 18-hydroxy-9,10-epoxystearate (see cutin biosynthesis), some others have antifungal properties possibly involved in plant defense, i.e. 12,13,17-trihydroxyoctadeca-9-enoate.
